# Inactive Dual specificity mitogen-activated protein kinase kinase 2 (Dual specificity mitogen-activated protein kinase kinase 6, MAP2K6, UniProt Q5E9X2)

Organism: Bos taurus
EC: 2.7.12.2

## Function
Dual specificity protein kinase which acts as an essential component of the MAP kinase signal transduction pathway. With MAP3K3/MKK3, catalyzes the concomitant phosphorylation of a threonine and a tyrosine residue in the MAP kinases p38 MAPK11, MAPK12, MAPK13 and MAPK14 and plays an important role in the regulation of cellular responses to cytokines and all kinds of stresses. Especially, MAP2K3/MKK3 and MAP2K6/MKK6 are both essential for the activation of MAPK11 and MAPK13 induced by environmental stress, whereas MAP2K6/MKK6 is the major MAPK11 activator in response to TNF. MAP2K6/MKK6 also phosphorylates and activates PAK6. The p38 MAP kinase signal transduction pathway leads to direct activation of transcription factors. Nuclear targets of p38 MAP kinase include the transcription factors ATF2 and ELK1. Within the p38 MAPK signal transduction pathway, MAP3K6/MKK6 mediates phosphorylation of STAT4 through MAPK14 activation, and is therefore required for STAT4 activation and STAT4-regulated gene expression in response to IL-12 stimulation. The pathway is also crucial for IL-6-induced SOCS3 expression and down-regulation of IL-6-mediated gene induction; and for IFNG-dependent gene transcription. Has a role in osteoclast differentiation through NF-kappa-B transactivation by TNFSF11, and in endochondral ossification and since SOX9 is another likely downstream target of the p38 MAPK pathway. MAP2K6/MKK6 mediates apoptotic cell death in thymocytes. Acts also as a regulator for melanocytes dendricity, through the modulation of Rho family GTPases (By similarity).

## Reactions it takes part in
Inactive Dual specificity mitogen-activated protein kinase kinase 2 => Active Dual specificity mitogen-activated protein kinase kinase 2; catalysed by RAF proto-oncogene serine/threonine-protein kinase recruited by GTPase HRas